L-serine biosynthesis in Winogradskyella sediminis

Class: Amino-acid biosynthesis. Proteins placed by automatic annotation (unreviewed entries).

Sub-pathway: L-serine from 3-phospho-D-glycerate
Step 2 of 3: phosphoserine transaminase (EC 2.6.1.52). Genes: serC (SAMN04489797_0100, A0A1H1LTS5)
  O-phospho-L-serine + 2-oxoglutarate = 3-phosphooxypyruvate + L-glutamate [RHEA:14329]
  4-(phosphooxy)-L-threonine + 2-oxoglutarate = (R)-3-hydroxy-2-oxo-4-phosphooxybutanoate + L-glutamate [RHEA:16573]
Step 3 of 3: phosphoserine phosphatase (EC 3.1.3.3). Genes: SAMN04489797_0168 (A0A1H1M164)
  O-phospho-D-serine + H2O = D-serine + phosphate [RHEA:24873]
  O-phospho-L-serine + H2O = L-serine + phosphate [RHEA:21208]
